# Indole alkaloid biosynthesis - Carica papaya (papaya)
KEGG pathway cpap00901
Organism: Carica papaya (papaya) (Eukaryotes > Plants > Eudicots > Papaya family)
Derived from the reference map by orthology, which does not show that the pathway is active here.
Class: Metabolism > Biosynthesis of other secondary metabolites

## Reactions
  Vindoline + Catharanthine <=> 3',4'-Anhydrovinblastine (R05858). Catalysed by peroxidase PRX1: 110815151.
  L-Tryptophan => Tryptamine. L-Tryptophan <=> Tryptamine + CO2 (R00685, EC 4.1.1.105, 4.1.1.28). Catalysed by aromatic-L-amino-acid/L-tryptophan decarboxylase: AAS (110811546), 110814945, 110816885, 110825659.
